L-valine biosynthesis in Pseudomethylobacillus aquaticus

Class: Amino-acid biosynthesis. Proteins placed by automatic annotation (unreviewed entries).

Sub-pathway: L-valine from pyruvate
Step 1 of 4: acetolactate synthase (EC 2.2.1.6). Genes: ED236_06240 (A0A3N0V3W1), ilvN (ED236_06235, A0A3N0V3X6)
  2 pyruvate + H(+) = (2S)-2-acetolactate + CO2 [RHEA:25249]
Step 2 of 4: ketol-acid reductoisomerase (NADP(+)) (EC 1.1.1.86); ketol-acid reductoisomerase [NAD(P)(+)] (EC 1.1.1.383). Genes: ilvC (ED236_06230, A0A3N0V3A1)
  (2R)-2,3-dihydroxy-3-methylbutanoate + NADP(+) = (2S)-2-acetolactate + NADPH + H(+) [RHEA:22068]
  (2R,3R)-2,3-dihydroxy-3-methylpentanoate + NADP(+) = (S)-2-ethyl-2-hydroxy-3-oxobutanoate + NADPH + H(+) [RHEA:13493]
Step 3 of 4: dihydroxy-acid dehydratase (EC 4.2.1.9). Genes: ilvD (ED236_07850, A0A3N0V1A3)
  (2R,3R)-2,3-dihydroxy-3-methylpentanoate = (S)-3-methyl-2-oxopentanoate + H2O [RHEA:27694]
  (2R)-2,3-dihydroxy-3-methylbutanoate = 3-methyl-2-oxobutanoate + H2O [RHEA:24809]
Step 4 of 4: branched-chain-amino-acid transaminase (EC 2.6.1.42). Genes: ilvE (ED236_11285, A0A3N0UVL5)
  L-isoleucine + 2-oxoglutarate = (S)-3-methyl-2-oxopentanoate + L-glutamate [RHEA:24801]
  L-leucine + 2-oxoglutarate = 4-methyl-2-oxopentanoate + L-glutamate [RHEA:18321]
  L-valine + 2-oxoglutarate = 3-methyl-2-oxobutanoate + L-glutamate [RHEA:24813]
